CTP biosynthesis via de novo pathway in Adonisia turfae CCMR0081

Class: Pyrimidine metabolism. Proteins placed by automatic annotation (unreviewed entries).

Sub-pathway: UDP from UMP (UMPK route)
Step 1 of 1: UMP kinase (EC 2.7.4.22). Genes: pyrH (DXZ20_09450, A0A6M0RJQ6)
  UMP + ATP = UDP + ADP [RHEA:24400]

Sub-pathway: CTP from UDP
Step 2 of 2: CTP synthase (glutamine hydrolyzing) (EC 6.3.4.2). Genes: pyrG (DXZ20_13575, A0A6M0RKB4)
  UTP + L-glutamine + ATP + H2O = CTP + L-glutamate + ADP + phosphate + 2 H(+) [RHEA:26426]
  L-glutamine + H2O = L-glutamate + NH4(+) [RHEA:15889]
  UTP + NH4(+) + ATP = CTP + ADP + phosphate + 2 H(+) [RHEA:16597]
